One subsystem of 16bestgem Chordaria linearis, a genome-scale metabolic model of Chordaria linearis: 9 reactions and 24 genes.

1. N2-acetyl-L-ornithine:2-oxoglutarate 5-aminotransferase
   N-acetyl-L-ornithine + 2-oxoglutarate <-> L-glutamate + N-acetyl-L-glutamate 5-semialdehyde  (cytosol)
   Genes: (C_linearis_contig8_15500_1) or (C_linearis_contig22_5715_1)

2. N-Acetyl-L-glutamate-5-semialdehyde:NADP+ 5-oxidoreductase
   N-acetyl-L-glutamate 5-semialdehyde + NADP+ + phosphate <-> H+ + N-acetylglutamyl-phosphate + NADPH  (cytosol)
   Genes: (C_linearis_contig9_16535_1) or (C_linearis_contig22_5674_1) or (C_linearis_contig27_6985_1) or (C_linearis_contig26_6665_1)

3. ATP:N-acetyl-L-glutamate 5-phosphotransferase
   N-acetyl-L-glutamate + ATP <-> N-acetylglutamyl-phosphate + ADP  (cytosol)
   Genes: (C_linearis_contig9_16535_1) or (C_linearis_contig22_5674_1) or (C_linearis_contig66_13905_1)

4. N2-Acetyl-L-ornithine:L-glutamate N-acetyltransferase
   L-glutamate + N-acetyl-L-ornithine -> N-acetyl-L-glutamate + L-ornithine  (cytosol)
   Genes: (C_linearis_contig1_183_1) or (C_linearis_contig29_7332_1) or (C_linearis_contig53_12265_1)

5. Acetyl-CoA:L-glutamate N-acetyltransferase
   L-glutamate + acetyl-CoA <-> H+ + N-acetyl-L-glutamate + CoA  (cytosol)
   Genes: (C_linearis_contig53_12265_1) or (C_linearis_contig1_183_1) or (C_linearis_contig29_7332_1) or (C_linearis_contig22_5674_1) or (C_linearis_contig16_3613_1)

6. Carbamoyl-phosphate:L-ornithine carbamoyltransferase
   L-ornithine + carbamoyl phosphate <-> H+ + L-citrulline + phosphate  (cytosol)
   Genes: (C_linearis_contig5_11637_1) or (C_linearis_contig1_168_1)

7. L-Citrulline:L-aspartate ligase (AMP-forming)
   L-aspartate + L-citrulline + ATP -> H+ + L-arginino-succinate + diphosphate + AMP  (cytosol)
   Genes: C_linearis_contig112_1534_1

8. N-(L-Argininosuccinate) arginie-lyase
   L-arginino-succinate <-> L-arginine + fumarate  (cytosol)
   Genes: (C_linearis_contig15_3060_1) or (C_linearis_contig12_1821_1 and C_linearis_contig12_1820_1)

9. Carbon-dioxide:L-glutamine amido-ligase (ADP-forming,
   2 ATP + L-glutamine + hydrogencarbonate + H2O -> L-glutamate + carbamoyl phosphate + 2 ADP + phosphate + 2 H+  (cytosol)
   Genes: (C_linearis_contig34_8858_1) or (C_linearis_contig24_6071_1) or (C_linearis_contig2_4762_1) or (C_linearis_contig67_14033_1) or (C_linearis_contig7_14622_1) or (C_linearis_contig88_16386_1 and C_linearis_contig51_11967_1)

Genes: C_linearis_contig9_16535_1, C_linearis_contig22_5674_1, C_linearis_contig66_13905_1, C_linearis_contig8_15500_1, C_linearis_contig22_5715_1, C_linearis_contig15_3060_1, C_linearis_contig12_1821_1, C_linearis_contig12_1820_1, C_linearis_contig112_1534_1, C_linearis_contig34_8858_1, C_linearis_contig24_6071_1, C_linearis_contig2_4762_1, C_linearis_contig67_14033_1, C_linearis_contig7_14622_1, C_linearis_contig88_16386_1, C_linearis_contig51_11967_1, C_linearis_contig1_183_1, C_linearis_contig29_7332_1, C_linearis_contig53_12265_1, C_linearis_contig27_6985_1, C_linearis_contig26_6665_1, C_linearis_contig16_3613_1, C_linearis_contig5_11637_1, C_linearis_contig1_168_1

Subsystem: L-arginine biosynthesis II (acetyl cycle)